# Propanoate metabolism - Treponema socranskii subsp. buccale
KEGG pathway tsk00640
Organism: Treponema socranskii subsp. buccale (Prokaryotes > Bacteria > Spirochaetota > Treponema)
Genes are placed on KEGG's reference pathway by orthology. The organism may not use every step.
Class: Metabolism > Carbohydrate metabolism

## Reactions
- Oxaloacetate + Propanoyl-CoA <=> 2-Methylcitrate. 2-Methylcitrate + CoA <=> Propanoyl-CoA + Oxaloacetate + H2O (R00931, EC 2.3.3.5). Catalysed by 2-methylcitrate synthase: HRI97_05040.
- (Z)-But-2-ene-1,2,3-tricarboxylate <=> (2S,3R)-3-Hydroxybutane-1,2,3-tricarboxylate. (2S,3R)-3-Hydroxybutane-1,2,3-tricarboxylate <=> (Z)-But-2-ene-1,2,3-tricarboxylate + H2O (R04425, EC 4.2.1.99). Catalysed by aconitate hydratase A / 2-methylisocitrate dehydratase: HRI97_04235.
- Propanoyl-CoA <=> Propionyladenylate. Propionyladenylate + CoA <=> AMP + Propanoyl-CoA (R00926, EC 6.2.1.1). Catalysed by acetyl-CoA synthetase: HRI97_01920.
- Propionyladenylate <=> Propanoate. ATP + Propanoate <=> Diphosphate + Propionyladenylate (R01354, EC 6.2.1.1). Catalysed by acetyl-CoA synthetase: HRI97_01920.
- Propanoyl phosphate <=> Propanoyl-CoA. Propanoyl-CoA + Orthophosphate <=> Propanoyl phosphate + CoA (R00921, EC 2.3.1.8). Catalysed by phosphate acetyltransferase: pta (HRI97_03760).
- Propanoate <=> Propanoyl phosphate. ATP + Propanoate <=> ADP + Propanoyl phosphate (R01353, EC 2.7.2.1). Catalysed by acetate kinase: HRI97_01375.
- 2-Hydroxybutanoic acid <=> 2-Oxobutanoate. 2-Hydroxybutanoic acid + NAD+ <=> 2-Oxobutanoate + NADH + H+ (R01000, EC 1.1.1.27). Catalysed by L-lactate dehydrogenase: HRI97_05910, HRI97_08690.
- Glycerone phosphate => Methylglyoxal. Glycerone phosphate <=> Methylglyoxal + Orthophosphate (R01016, EC 4.2.3.3). Catalysed by methylglyoxal synthase: HRI97_10410.
- (S)-Lactaldehyde <=> Methylglyoxal. (S)-Lactaldehyde + NADP+ <=> Methylglyoxal + NADPH + H+ (R02260, EC 1.1.1.283). Catalysed by methylglyoxal/glyoxal reductase: HRI97_08600.
